Abcg4
Organism: Rattus norvegicus (translated from human by orthology)
Evidence: text mining, prediction, high-throughput screens or automatic expansion of pathway diagrams; not curated as such by hand
Identifier: A0A8I5X242

Text-mined or predicted regulation:
- Transcription factors without a cited paper, each regulates transcription of Abcg4: A0A8I5ZMQ8, Egr1, Ets1 [PAZAR, DoRothEA confidence D]